Bacterial cellulose biosynthesis in Mesorhizobium sanjuanii

Class: Glycan metabolism. Proteins placed by automatic annotation (unreviewed entries).

Member: cellulose synthase (UDP-forming) (EC 2.4.1.12). Genes: bcsA (CN311_04065, A0A2A6FKB6)
  [(1->4)-beta-D-glucosyl](n) + UDP-alpha-D-glucose = [(1->4)-beta-D-glucosyl](n+1) + UDP + H(+) [RHEA:19929]
Other members. Genes: CN311_04060 (A0A2A6FLR1)
